One subsystem of EMBL GEMs Litoreibacter ascidiaceicola DSM 100566, a genome-scale metabolic model of Litoreibacter ascidiaceicola DSM 100566: 11 reactions and 15 genes.
The model file names no subsystems; reactions are grouped by the subsystem or pathway that their identifiers have in BiGG, VMH, KEGG or MetaCyc, so a group may be only a fragment of its pathway.

1. N-Formyl-L-glutamate amidohydrolase, EC 3.5.1.68
   H2O + N-Formyl-L-glutamate → Formate + L-Glutamate + 2 H+  (cytosol)
   Genes: WP_073145797.1

2. Histidinol-phosphate transaminase, EC 2.6.1.9
   L-Glutamate + 3-(Imidazol-4-yl)-2-oxopropyl phosphate → 2-Oxoglutarate + L-Histidinol phosphate  (cytosol)
   Genes: WP_073142526.1 or WP_073142879.1

3. Histidinol-phosphatase, EC 3.1.3.15
   H2O + L-Histidinol phosphate → L-Histidinol + Phosphate  (cytosol)
   Genes: WP_073145531.1

4. Histidinol dehydrogenase, EC 1.1.1.23
   H2O + L-Histidinol + 2 NAD+ → 3 H+ + L-Histidine + 2 NADH  (cytosol)
   Genes: WP_073139527.1 or WP_073143664.1 or WP_073145116.1

5. Phosphoribosylpyrophosphate synthetase, EC 2.7.6.1
   ATP + Alpha-D-Ribose 5-phosphate ⇌ AMP + H+ + 5-Phospho-alpha-D-ribose 1-diphosphate  (cytosol)
   Genes: WP_073142560.1

6. ATP phosphoribosyltransferase, EC 2.4.2.17
   ATP + 5-Phospho-alpha-D-ribose 1-diphosphate → Diphosphate + 1-(5-Phosphoribosyl)-ATP  (cytosol)
   Genes: WP_073143383.1

7. Phosphoribosyl-ATP pyrophosphatase, EC 3.6.1.31
   H2O + 1-(5-Phosphoribosyl)-ATP → H+ + Diphosphate + 1-(5-Phosphoribosyl)-AMP  (cytosol)
   Genes: WP_073141268.1 or WP_073146317.1

8. Phosphoribosyl-AMP cyclohydrolase, EC 3.5.4.19
   H2O + 1-(5-Phosphoribosyl)-AMP → 1-(5-Phosphoribosyl)-5-[(5-phosphoribosylamino)methylideneamino]imidazole-4-carboxamide  (cytosol)
   Genes: WP_073141268.1 or WP_073146317.1

9. 1-(5-phosphoribosyl)-5-[(5-phosphoribosylamino)methylideneamino)imidazole-4-carboxamide isomerase, EC 5.3.1.16
   1-(5-Phosphoribosyl)-5-[(5-phosphoribosylamino)methylideneamino]imidazole-4-carboxamide ⇌ 5-[(5-phospho-1-deoxyribulos-1-ylamino)methylideneamino]-1-(5-phosphoribosyl)imidazole-4-carboxamide  (cytosol)
   Genes: WP_073146313.1

10. Imidazole-glycerol-3-phosphate synthase, EC 4.1.3.-
   L-Glutamine + 5-[(5-phospho-1-deoxyribulos-1-ylamino)methylideneamino]-1-(5-phosphoribosyl)imidazole-4-carboxamide → 5-Amino-1-(5-Phospho-D-ribosyl)imidazole-4-carboxamide + D-erythro-1-(Imidazol-4-yl)glycerol 3-phosphate + L-Glutamate + H+  (cytosol)
   Genes: WP_073146309.1 and WP_073146315.1

11. Imidazoleglycerol-phosphate dehydratase, EC 4.2.1.19
   D-erythro-1-(Imidazol-4-yl)glycerol 3-phosphate → H2O + 3-(Imidazol-4-yl)-2-oxopropyl phosphate  (cytosol)
   Genes: WP_073146307.1

Genes: WP_073143383.1, WP_073139527.1, WP_073143664.1, WP_073145116.1, WP_073145531.1, WP_073142526.1, WP_073142879.1, WP_073146309.1, WP_073146315.1, WP_073146307.1, WP_073145797.1, WP_073141268.1, WP_073146317.1, WP_073146313.1, WP_073142560.1

Subsystem: Histidine metabolism